Organism: Arsukibacterium tuosuense. Proteins placed by automatic annotation (unreviewed entries).

Sub-pathway: protoheme from protoporphyrin-IX
Step 1 of 1: protoporphyrin ferrochelatase (EC 4.98.1.1); coproporphyrin ferrochelatase (EC 4.99.1.9). Genes: hemH (SAMN06297280_0868, A0A285IBH2)
  heme b + 2 H(+) = protoporphyrin IX + Fe(2+) [RHEA:22584]
  Fe-coproporphyrin III + 2 H(+) = coproporphyrin III + Fe(2+) [RHEA:49572]

Not placed at a step:
Other members. Genes: SAMN06297280_3682 (A0A285JI77)

Pathway: protoheme biosynthesis (porphyrin-containing compound metabolism) in Arsukibacterium tuosuense.
